# beta-Alanine metabolism - Thiosulfatimonas sediminis
KEGG pathway tse00410
Organism: Thiosulfatimonas sediminis (Prokaryotes > Bacteria > other Gammaproteobacteria > Thiosulfatimonas)
Derived from the reference map by orthology, which does not show that the pathway is active here.
Class: Metabolism > Metabolism of other amino acids

[Reactions]
beta-Alanine => Pantothenate. ATP + (R)-Pantoate + beta-Alanine <=> AMP + Diphosphate + Pantothenate (R02473, EC 6.3.2.1). Catalysed by pantoate--beta-alanine ligase: panC (THMIRHAS_08510).
L-Aspartate => beta-Alanine. L-Aspartate <=> beta-Alanine + CO2 (R00489, EC 4.1.1.11). Catalysed by aspartate 1-decarboxylase: panD (THMIRHAS_08540).
